RNA degradation - Erwinia pyrifoliae DSM 12163
KEGG pathway epr03018
Organism: Erwinia pyrifoliae DSM 12163 (Prokaryotes > Bacteria > Enterobacteria > Erwinia)
Genes are placed on KEGG's reference pathway by orthology. The organism may not use every step.
Class: Genetic Information Processing > Folding, sorting and degradation

The correct processing, quality control and turnover of cellular RNA molecules are critical to many aspects in the expression of genetic information. In eukaryotes, two major pathways of mRNA decay exist and both pathways are initiated by poly(A) shortening of the mRNA. In the 5' to 3' pathway, this is followed by decapping which then permits the 5' to 3' exonucleolytic degradation of transcripts. In the 3' to 5' pathway, the exosome, a large multisubunit complex, plays a key role. The exosome exists in archaeal cells, too. In bacteria, endoribonuclease E, a key enzyme involved in RNA decay and processing, organizes a protein complex called degradosome. RNase E or R interacts with the phosphate-dependent exoribonuclease polynucleotide phosphorylase, DEAD-box helicases, and additional factors in the RNA-degrading complex.

Genes:
ygdP (EPYR_03113): putative invasion protein [K08311; EC 3.6.1.-]
rne (EPYR_02320): ribonuclease, Rne/Rng family protein [K08300; EC 3.1.26.12]
rhlB (EPYR_00191): putative ATP-dependent RNA helicase [K03732; EC 5.6.2.7]
eno (EPYR_03073): Enolase (2-phosphoglycerate dehydratase) (2-phospho-D-glycerate hydro-lyase) [K01689; EC 4.2.1.11]
pnp (EPYR_00378): polyribonucleotide nucleotidyltransferase [K00962; EC 2.7.7.8]
rhlE (EPYR_02578): putative ATP-dependent RNA helicase rhlE [K11927; EC 5.6.2.7]
vacB (EPYR_00529): Ribonuclease R (RNase R) (VacB protein homolog) [K12573; EC 3.1.13.1]
deaD (EPYR_00380): Cold-shock DEAD box protein A [K05592; EC 5.6.2.7]
recQ (EPYR_00221): ATP-dependent DNA helicase RecQ [K03654; EC 5.6.2.4]
rho (EPYR_00193): Transcription termination factor rho [K03628]
pfkA (EPYR_00112): 6-phosphofructokinase I [K00850; EC 2.7.1.11]
dnaK (EPYR_00735): Chaperone protein dnaK [K04043]
groL (EPYR_00502): 60 kDa chaperonin [K04077; EC 5.6.1.7]
hfq (EPYR_00522): Protein hfq (Host factor-I protein) (HF-I) (HF-1) [K03666]
ppk (EPYR_01148): polyphosphate kinase [K00937; EC 2.7.4.1]
mdeA (EPYR_00892): methionine gamma-lyase [K00970; EC 2.7.7.19]
